MapMan bin: RNA processing > pre-mRNA splicing > U2-type-intron-specific major spliceosome > U4/U6 small nuclear ribonucleoprotein particle (snRNP) > protein factor (PRPF3)
Species: Oropetium thomaeum
Database: MapMan bin assignment (PLAZA 5.0)
Identifier: 16.2.1.3.1
Parent bin: RNA processing > pre-mRNA splicing > U2-type-intron-specific major spliceosome > U4/U6 small nuclear ribonucleoprotein particle (snRNP)

Genes assigned to this bin (1):
- Ot_Chr6_g20746
